Galactose metabolism in Cetobacterium somerae ATCC BAA-474

Class: Carbohydrate metabolism. Proteins placed by automatic annotation (unreviewed entries).

Member: galactokinase (EC 2.7.1.6). Genes: galK (HMPREF0202_00815, U7VCU5)
  alpha-D-galactose + ATP = alpha-D-galactose 1-phosphate + ADP + H(+) [RHEA:13553]
Member: UDP-glucose--hexose-1-phosphate uridylyltransferase (EC 2.7.7.12). Genes: galT (HMPREF0202_00816, U7VC69)
  alpha-D-galactose 1-phosphate + UDP-alpha-D-glucose = alpha-D-glucose 1-phosphate + UDP-alpha-D-galactose [RHEA:13989]
Member: UDP-glucose 4-epimerase (EC 5.1.3.2). Genes: HMPREF0202_01301 (U7VBD5), HMPREF0202_01550 (U7VBK9)
  UDP-alpha-D-glucose = UDP-alpha-D-galactose [RHEA:22168]
